A KEGG organism pathway
Organism: Coccinella septempunctata (seven-spotted ladybird) (Eukaryotes > Animals > Insects > Coleoptera)
Genes are placed on KEGG's reference pathway by orthology. The organism may not use every step.

## Reactions
* Ammonia => L-Glutamine. ATP + L-Glutamate + Ammonia <=> ADP + Orthophosphate + L-Glutamine (R00253, EC 6.3.1.2). Catalysed by glutamine synthetase: 123314073.
* L-Glutamine => Carbamoyl phosphate. 2 ATP + L-Glutamine + HCO3- + H2O <=> 2 ADP + Orthophosphate + L-Glutamate + Carbamoyl phosphate (R00575, EC 6.3.5.5). Catalysed by carbamoyl-phosphate synthase / aspartate carbamoyltransferase / dihydroorotase: rudimentary (123313428).
* Carbamoyl phosphate => L-Citrulline. Carbamoyl phosphate + L-Ornithine <=> Orthophosphate + L-Citrulline (R01398, EC 2.1.3.3). Catalysed by ornithine carbamoyltransferase: 123317230.
* N-Acetylornithine => L-Ornithine. N-Acetylornithine + H2O <=> Acetate + L-Ornithine (R00669, EC 3.5.1.14). Catalysed by aminoacylase: 123312943, 123313320.
* L-Glutamate <=> Ammonia. L-Glutamate + NAD+ + H2O <=> 2-Oxoglutarate + Ammonia + NADH + H+ (R00243, EC 1.4.1.3). Catalysed by glutamate dehydrogenase (NAD(P)+): 123318364, Gdh (123319223).
* L-Glutamate <=> Ammonia. L-Glutamate + NADP+ + H2O <=> 2-Oxoglutarate + Ammonia + NADPH + H+ (R00248, EC 1.4.1.3). Catalysed by glutamate dehydrogenase (NAD(P)+): 123318364, Gdh.
* L-Arginine <=> L-Citrulline. 2 L-Arginine + 4 Oxygen + 3 NADPH + 3 H+ <=> 2 Nitric oxide + 2 L-Citrulline + 3 NADP+ + 4 H2O (R00557, EC 1.14.13.39). Catalysed by nitric-oxide synthase, brain: Nos (123313082).
* L-Glutamine => Ammonia. L-Glutamine + H2O <=> L-Glutamate + Ammonia (R00256, EC 3.5.1.2, 6.3.5.5). Catalysed by glutaminase: 123322045, 123306653; carbamoyl-phosphate synthase / aspartate carbamoyltransferase / dihydroorotase: rudimentary.
* 2-Oxoglutarate => L-Glutamate. L-Alanine + 2-Oxoglutarate <=> Pyruvate + L-Glutamate (R00258, EC 2.6.1.2). Catalysed by alanine transaminase: 123314528, 123314693, 123315029, 123315557.
* 2-Oxoglutarate => L-Glutamate. L-Aspartate + 2-Oxoglutarate <=> Oxaloacetate + L-Glutamate (R00355, EC 2.6.1.1). Catalysed by aspartate aminotransferase, cytoplasmic: Got1 (123311318); aspartate aminotransferase, mitochondrial: Got2 (123312259).

This pathway is Arginine biosynthesis - Coccinella septempunctata (seven-spotted ladybird).
KEGG pathway cset00220
Class: Metabolism > Amino acid metabolism
